1867263.3 (emmamglass/ProbioticsAndWomensHealth): Styrene degradation
Organism: Elizabethkingia occulta
3 reactions and 2 genes.
The model file names no subsystems; reactions are grouped by the subsystem or pathway that their identifiers have in BiGG, VMH, KEGG or MetaCyc, so a group may be only a fragment of its pathway.
Identifiers like lagg:B0E33_10030 are KEGG genes, often of other species, which seem to stand in for this genome's matching genes.

- Acrylamide + H2O => Acrylate + NH3 in the cytosol. Acrylamidase (EC 3.5.1.4), encoded by lagg:B0E33_10030.
- 3-Vinylcatechol + O2 => 2-Hydroxy-6-oxoocta-2,4,7-trienoate + H+ in the cytosol. rxn03704 (EC 1.13.11.2), encoded by sdj:NCTC13534_00262.
- NADH + O2 + H+ + 2-Hydroxyphenylacetate => H2O + NAD + Homogentisate in the cytosol. rxn03750 (EC 1.14.13.-), no gene assigned.